IMP biosynthesis via de novo pathway in Dichelobacter nodosus VCS1703A

Class: Purine metabolism. Proteins placed by automatic annotation (unreviewed entries).

Sub-pathway: IMP from 5-formamido-1-(5-phospho-D-ribosyl)imidazole-4-carboxamide
Step 1 of 1: IMP cyclohydrolase (EC 3.5.4.10); phosphoribosylaminoimidazolecarboxamide formyltransferase (EC 2.1.2.3). Genes: purH (DNO_0918, A5EY65)
  IMP + H2O = 5-formamido-1-(5-phospho-D-ribosyl)imidazole-4-carboxamide [RHEA:18445]
  (6R)-10-formyltetrahydrofolate + 5-amino-1-(5-phospho-beta-D-ribosyl)imidazole-4-carboxamide = 5-formamido-1-(5-phospho-D-ribosyl)imidazole-4-carboxamide + (6S)-5,6,7,8-tetrahydrofolate [RHEA:22192]

Sub-pathway: N(1)-(5-phospho-D-ribosyl)glycinamide from 5-phospho-alpha-D-ribose 1-diphosphate
Step 1 of 2: amidophosphoribosyltransferase (EC 2.4.2.14). Genes: purF (DNO_0088, A5EWT5)
  5-phospho-beta-D-ribosylamine + L-glutamate + diphosphate = 5-phospho-alpha-D-ribose 1-diphosphate + L-glutamine + H2O [RHEA:14905]
Step 2 of 2: phosphoribosylamine--glycine ligase (EC 6.3.4.13). Genes: purD (DNO_0940, A5EY52)
  5-phospho-beta-D-ribosylamine + glycine + ATP = N(1)-(5-phospho-beta-D-ribosyl)glycinamide + ADP + phosphate + H(+) [RHEA:17453]

Sub-pathway: N(2)-formyl-N(1)-(5-phospho-D-ribosyl)glycinamide from N(1)-(5-phospho-D-ribosyl)glycinamide (10-formyl THF route)
Step 1 of 1: phosphoribosylglycinamide formyltransferase 1 (EC 2.1.2.2). Genes: purN (DNO_0207, A5EWG5)
  N(1)-(5-phospho-beta-D-ribosyl)glycinamide + (6R)-10-formyltetrahydrofolate = N(2)-formyl-N(1)-(5-phospho-beta-D-ribosyl)glycinamide + (6S)-5,6,7,8-tetrahydrofolate + H(+) [RHEA:15053]

Sub-pathway: 5-amino-1-(5-phospho-D-ribosyl)imidazole from N(2)-formyl-N(1)-(5-phospho-D-ribosyl)glycinamide
Step 2 of 2: phosphoribosylformylglycinamidine cyclo-ligase (EC 6.3.3.1). Genes: purM (DNO_1113, A5EXP2)
  2-formamido-N(1)-(5-O-phospho-beta-D-ribosyl)acetamidine + ATP = 5-amino-1-(5-phospho-beta-D-ribosyl)imidazole + ADP + phosphate + H(+) [RHEA:23032]

Sub-pathway: 5-amino-1-(5-phospho-D-ribosyl)imidazole-4-carboxylate from 5-amino-1-(5-phospho-D-ribosyl)imidazole (N5-CAIR route)
Step 1 of 2: 5-(carboxyamino)imidazole ribonucleotide synthase (EC 6.3.4.18). Genes: purK (DNO_0078, A5EWU4)
  5-amino-1-(5-phospho-beta-D-ribosyl)imidazole + hydrogencarbonate + ATP = 5-carboxyamino-1-(5-phospho-D-ribosyl)imidazole + ADP + phosphate + 2 H(+) [RHEA:19317]
Step 2 of 2: 5-(carboxyamino)imidazole ribonucleotide mutase (EC 5.4.99.18). Genes: purE (DNO_0077, A5EWU3)
  5-carboxyamino-1-(5-phospho-D-ribosyl)imidazole + H(+) = 5-amino-1-(5-phospho-D-ribosyl)imidazole-4-carboxylate [RHEA:13193]

Sub-pathway: 5-amino-1-(5-phospho-D-ribosyl)imidazole-4-carboxamide from 5-amino-1-(5-phospho-D-ribosyl)imidazole-4-carboxylate
Step 2 of 2: adenylosuccinate lyase (EC 4.3.2.2). Genes: purB (DNO_0667, A5EV77)
  N(6)-(1,2-dicarboxyethyl)-AMP = fumarate + AMP [RHEA:16853]
  (2S)-2-[5-amino-1-(5-phospho-beta-D-ribosyl)imidazole-4-carboxamido]succinate = 5-amino-1-(5-phospho-beta-D-ribosyl)imidazole-4-carboxamide + fumarate [RHEA:23920]
